# Homologous recombination - Caulobacter henricii
KEGG pathway chq03440
Organism: Caulobacter henricii (Prokaryotes > Bacteria > Alphaproteobacteria > Caulobacter)
Derived from the reference map by orthology, which does not show that the pathway is active here.
Class: Genetic Information Processing > Replication and repair

Genes:
  AQ619_09825: single-stranded-DNA-specific exonuclease RecJ [K07462; EC 3.1.-.-]
  AQ619_09525: single-stranded DNA-binding protein [K03111]
  AQ619_16340: recombinase RecF [K03629]
  AQ619_10115: DNA repair protein RecO [K03584]
  AQ619_01230: recombination protein RecR [K06187]
  AQ619_05085: DNA recombination/repair protein RecA [K03553]
  AQ619_16260: DNA polymerase I [K02335; EC 2.7.7.7]
  AQ619_15060: ATP-dependent DNA helicase RuvA [K03550]
  AQ619_15055: ATP-dependent DNA helicase RuvB [K03551; EC 5.6.2.4]
  AQ619_15065: Holliday junction resolvase [K01159; EC 3.1.21.10]
  AQ619_09655: ATP-dependent DNA helicase RecG [K03655; EC 5.6.2.4]
  AQ619_08605: DNA polymerase III subunit alpha [K02337; EC 2.7.7.7]
  AQ619_16360: DNA polymerase III subunit beta [K02338; EC 2.7.7.7]
  AQ619_01220: DNA polymerase III subunit gamma/tau [K02343; EC 2.7.7.7]
  AQ619_17845: DNA polymerase III subunit delta [K02340; EC 2.7.7.7]
  AQ619_08755: DNA polymerase III subunit delta' [K02341; EC 2.7.7.7]
  AQ619_17760: DNA polymerase III subunit epsilon [K02342; EC 2.7.7.7]
  AQ619_08250: DNA polymerase III subunit chi [K02339; EC 2.7.7.7]
  AQ619_15560: primosomal protein N' [K04066; EC 5.6.2.4]
